Carbohydrate metabolism > starch metabolism > degradation > maltose metabolism
Cucumis sativus L., MapMan bin assignment (PLAZA 5.0)

Identifier: 3.2.3.5
Parent bin: Carbohydrate metabolism > starch metabolism > degradation
Child terms with annotated genes: Carbohydrate metabolism > starch metabolism > degradation > maltose metabolism > cytosolic glucanotransferase (DPE2) (1); Carbohydrate metabolism > starch metabolism > degradation > maltose metabolism > cytosolic alpha-glucan phosphorylase (2)

Carbohydrate metabolism > starch metabolism > degradation > maltose metabolism > cytosolic glucanotransferase (DPE2) (1):
CsaV3_4G029230

Carbohydrate metabolism > starch metabolism > degradation > maltose metabolism > cytosolic alpha-glucan phosphorylase (2):
- CsaV3_1G012560
- CsaV3_6G016450
